One subsystem of Pseudomonas_veronii_1YdBTEX2_SEED_model (auz107/DS_Lab), a genome-scale metabolic model of Pseudomonas veronii 1YdBTEX2: 13 reactions and 12 genes.
The model file names no subsystems; reactions are grouped by the subsystem or pathway that their identifiers have in BiGG, VMH, KEGG or MetaCyc, so a group may be only a fragment of its pathway.

1. GTP 7,8-8,9-dihydrolase, EC 3.5.4.16
   H2O + GTP -> Formamidopyrimidine nucleoside triphosphate  (cytosol_0)
   Genes: (kb|g.31903.CDS.1763 or kb|g.31903.CDS.3632) or kb|g.31903.CDS.5741

2. Formamidopyrimidine nucleoside triphosphate 7,8-8,9-dihydrolase, EC 3.5.4.16
   H2O + Formamidopyrimidine nucleoside triphosphate <-> H+ + 2,5-Diaminopyrimidine nucleoside triphosphate + Formate  (cytosol_0)
   Genes: (kb|g.31903.CDS.1763 or kb|g.31903.CDS.3632) or kb|g.31903.CDS.5741

3. GTP 7,8-8,9-dihydrolase, EC 6.-.-.-
   2,5-Diaminopyrimidine nucleoside triphosphate <-> 2,5-Diamino-6-(5'-triphosphoryl-3',4'-trihydroxy-2'-oxopentyl)- amino-4-oxopyrimidine  (cytosol_0)
   Genes: (kb|g.31903.CDS.1763 or kb|g.31903.CDS.3632) or kb|g.31903.CDS.5741

4. 2-Amino-4-hydroxy-6-(erythro-1,2,3-trihydroxypropyl), EC 3.5.4.16
   2,5-Diamino-6-(5'-triphosphoryl-3',4'-trihydroxy-2'-oxopentyl)- amino-4-oxopyrimidine -> H2O + 7,8-Dihydroneopterin 3'-triphosphate  (cytosol_0)
   Genes: (kb|g.31903.CDS.1763 or kb|g.31903.CDS.3632) or kb|g.31903.CDS.5741

5. 2-Amino-4-hydroxy-6-(erythro-1,2,3-trihydroxypropyl), EC 3.1.3.1
   3 H2O + 7,8-Dihydroneopterin 3'-triphosphate -> 3 H+ + 3 Phosphate + Dihydroneopterin  (cytosol_0)
   Genes: kb|g.31903.CDS.2692 or kb|g.31903.CDS.1045

6. 2-Amino-4-hydroxy-6-(D-erythro-1,2,3-trihydroxypropyl)-7,8-, EC 4.1.2.25
   Dihydroneopterin <-> 6-hydroxymethyl dihydropterin + Glycolaldehyde  (cytosol_0)
   Genes: kb|g.31903.CDS.3385

7. 2-Amino-4-hydroxy-6-hydroxymethyl-7,8-dihydropteridine:4-, EC 2.5.1.15
   6-hydroxymethyl dihydropterin + ABEE <-> Dihydropteroate + H2O  (cytosol_0)
   Genes: kb|g.31903.CDS.3252

8. 7,8-dihydropteroate:L-glutamate ligase (ADP-forming), EC 6.3.2.17
   Dihydropteroate + ATP + L-Glutamate -> H+ + Dihydrofolate + Phosphate + ADP  (cytosol_0)
   Genes: kb|g.31903.CDS.3783 and kb|g.31903.CDS.3783

9. ATP:2-amino-4-hydroxy-6-hydroxymethyl-7,8-dihydropteridine, EC 2.7.6.3
   6-hydroxymethyl dihydropterin + ATP <-> AMP + 2-Amino-4-hydroxy-6-hydroxymethyl-7-8-dihydropteridinediphosphate  (cytosol_0)
   Genes: kb|g.31903.CDS.3763 or kb|g.31903.CDS.3295

10. 2-Amino-4-hydroxy-6-hydroxymethyl-7,8-dihydropteridine-, EC 2.5.1.15
   2-Amino-4-hydroxy-6-hydroxymethyl-7-8-dihydropteridinediphosphate + ABEE -> Dihydropteroate + PPi  (cytosol_0)
   Genes: kb|g.31903.CDS.3252

11. chorismate:L-glutamine aminotransferase, EC 2.6.1.85
   L-Glutamine + Chorismate <-> ADC + L-Glutamate  (cytosol_0)
   Genes: kb|g.31903.CDS.4255 or kb|g.31903.CDS.3903 or kb|g.31903.CDS.3903

12. Tetrahydrofolate:L-glutamate gamma-ligase (ADP-forming), EC 6.3.2.17
   ATP + Tetrahydrofolate + L-Glutamate -> H+ + Phosphate + THF-L-glutamate + ADP  (cytosol_0)
   Genes: kb|g.31903.CDS.3783 and kb|g.31903.CDS.3783

13. 4-amino-4-deoxychorismate pyruvate-lyase, EC 4.1.3.38
   ADC -> H+ + Pyruvate + ABEE  (cytosol_0)
   Genes: unknown gene

Subsystem: Folate biosynthesis